Glyoxylate cycle in Oceanisphaera avium

Class: Carbohydrate metabolism. Proteins placed by automatic annotation (unreviewed entries).

Sub-pathway: (S)-malate from isocitrate
Step 2 of 2: malate synthase (EC 2.3.3.9). Genes: glcB (CBP12_01200, A0A1Y0CUG7)
  glyoxylate + acetyl-CoA + H2O = (S)-malate + CoA + H(+) [RHEA:18181]
